Coenzyme metabolism > tetrahydrofolate metabolism > dihydrofolate synthetase
Acer truncatum, MapMan bin assignment (PLAZA 5.0)

Identifier: 7.5.4
Parent bin: Coenzyme metabolism > tetrahydrofolate metabolism

Genes assigned to this bin (1):
- Atru.chr1.246
